One subsystem of EMBL GEMs Streptacidiphilus melanogenes NBRC 103184, a genome-scale metabolic model of Streptacidiphilus melanogenes NBRC 103184: 3 reactions and 5 genes.
The model file names no subsystems; reactions are grouped by the subsystem or pathway that their identifiers have in BiGG, VMH, KEGG or MetaCyc, so a group may be only a fragment of its pathway.

- FMN + H2O -> Phosphate + Riboflavin in the cytosol. ACP1 FMN (EC 3.1.3.2), encoded by WP_084725357.1.
- GTP + 3 H2O -> Formate + 2 H+ + Diphosphate + 2 5 Diamino 6 hydroxy 4 5 phosphoribosylamino pyrimidine in the cytosol. GTP cyclohydrolase II, encoded by WP_042380294.1 or WP_042386592.1 or WP_042387347.1.
- H+ + H2O + 2 5 Diamino 6 hydroxy 4 5 phosphoribosylamino pyrimidine -> 5-Amino-6-(5'-phosphoribosylamino)uracil + Ammonium in the cytosol. Diaminohydroxyphosphoribosylaminopyrimidine deaminase, encoded by WP_063770215.1.

Genes: WP_084725357.1, WP_063770215.1, WP_042380294.1, WP_042386592.1, WP_042387347.1

Subsystem: Riboflavin metabolism